# Potri.010G181000 targets (part 1 of 2)

Organism: Populus trichocarpa
Source: PlantRegMap
Method: promoter motif matches that lie in conserved elements or pass the FunTFBS conservation filter

Targets with a functional binding site (FunTFBS) (567):
Potri.001G001400 Potri.001G002300 Potri.001G012200 Potri.001G013800 Potri.001G017300 Potri.001G018700 Potri.001G019400 Potri.001G025700 Potri.001G031400 Potri.001G047800 Potri.001G052300 Potri.001G068300 Potri.001G096200 Potri.001G096300 Potri.001G099500 Potri.001G103700 Potri.001G109000 Potri.001G110400 Potri.001G118800 Potri.001G121200 Potri.001G122600 Potri.001G131400 Potri.001G138800 Potri.001G144100 Potri.001G144700
Potri.001G144900 Potri.001G146000 Potri.001G147100 Potri.001G148600 Potri.001G151000 Potri.001G169300 Potri.001G179500 Potri.001G186200 Potri.001G187500 Potri.001G200000 Potri.001G200500 Potri.001G221400 Potri.001G223100 Potri.001G238300 Potri.001G242400 Potri.001G281400 Potri.001G295700 Potri.001G302400 Potri.001G334200 Potri.001G334900 Potri.001G343900 Potri.001G350300 Potri.001G352100 Potri.001G360800 Potri.001G361100
Potri.001G368600 Potri.001G385100 Potri.001G390200 Potri.001G396300 Potri.001G404100 Potri.001G418100 Potri.001G427400 Potri.001G466500 Potri.001G470600 Potri.002G004600 Potri.002G006700 Potri.002G009100 Potri.002G009600 Potri.002G010800 Potri.002G026600 Potri.002G041800 Potri.002G069200 Potri.002G070400 Potri.002G073500 Potri.002G082200 Potri.002G092400 Potri.002G092700 Potri.002G096200 Potri.002G109300 Potri.002G123900
Potri.002G133000 Potri.002G133100 Potri.002G141600 Potri.002G143200 Potri.002G147000 Potri.002G147900 Potri.002G151000 Potri.002G154500 Potri.002G164800 Potri.002G186300 Potri.002G186600 Potri.002G188200 Potri.002G191800 Potri.002G204200 Potri.002G206000 Potri.002G213900 Potri.002G216000 Potri.002G217000 Potri.002G221400 Potri.002G221700 Potri.002G224400 Potri.002G231700 Potri.002G232200 Potri.002G234400 Potri.002G246700
Potri.002G248500 Potri.002G254300 Potri.002G262900 Potri.003G027800 Potri.003G030900 Potri.003G038900 Potri.003G067200 Potri.003G075600 Potri.003G098700 Potri.003G101700 Potri.003G109500 Potri.003G112000 Potri.003G112900 Potri.003G113100 Potri.003G115900 Potri.003G119400 Potri.003G122000 Potri.003G123300 Potri.003G125600 Potri.003G127800 Potri.003G137800 Potri.003G144300 Potri.003G146100 Potri.003G151900 Potri.003G170000
Potri.003G176400 Potri.003G182300 Potri.003G205500 Potri.004G004800 Potri.004G025500 Potri.004G029300 Potri.004G030200 Potri.004G034300 Potri.004G035300 Potri.004G048700 Potri.004G053400 Potri.004G059000 Potri.004G066100 Potri.004G120500 Potri.004G123400 Potri.004G124800 Potri.004G131900 Potri.004G141500 Potri.004G178900 Potri.004G179800 Potri.004G180100 Potri.004G181300 Potri.004G183900 Potri.004G190500 Potri.004G199500
Potri.004G206100 Potri.004G212100 Potri.004G216000 Potri.004G216900 Potri.004G223000 Potri.004G224500 Potri.004G229600 Potri.004G234100 Potri.004G235400 Potri.004G235500 Potri.005G000400 Potri.005G015600 Potri.005G018100 Potri.005G042400 Potri.005G049300 Potri.005G058900 Potri.005G069500 Potri.005G086100 Potri.005G091900 Potri.005G092300 Potri.005G115200 Potri.005G117300 Potri.005G123200 Potri.005G129500 Potri.005G147300
Potri.005G157400 Potri.005G160200 Potri.005G167000 Potri.005G169700 Potri.005G170100 Potri.005G176200 Potri.005G189400 Potri.005G198100 Potri.005G209100 Potri.005G215700 Potri.005G223900 Potri.005G230800 Potri.005G242100 Potri.005G253400 Potri.005G254400 Potri.005G260400 Potri.006G000200 Potri.006G021200 Potri.006G031800 Potri.006G038600 Potri.006G046100 Potri.006G052100 Potri.006G052200 Potri.006G055900 Potri.006G064400
Potri.006G082800 Potri.006G084100 Potri.006G088100 Potri.006G091000 Potri.006G096600 Potri.006G096800 Potri.006G097500 Potri.006G101400 Potri.006G101800 Potri.006G107900 Potri.006G112000 Potri.006G114000 Potri.006G124200 Potri.006G139300 Potri.006G154000 Potri.006G166400 Potri.006G167600 Potri.006G167800 Potri.006G180500 Potri.006G188100 Potri.006G194100 Potri.006G202700 Potri.006G203900 Potri.006G204500 Potri.006G212600
Potri.006G217900 Potri.006G225300 Potri.006G226200 Potri.006G228000 Potri.006G235300 Potri.006G254700 Potri.006G261700 Potri.006G272700 Potri.006G275800 Potri.006G278400 Potri.007G001600 Potri.007G002500 Potri.007G012800 Potri.007G013000 Potri.007G019300 Potri.007G022700 Potri.007G023100 Potri.007G042400 Potri.007G046400 Potri.007G046500 Potri.007G054200 Potri.007G056500 Potri.007G089200 Potri.007G101600 Potri.007G138700
Potri.007G142000 Potri.008G011100 Potri.008G014600 Potri.008G025300 Potri.008G035500 Potri.008G037600 Potri.008G049900 Potri.008G056400 Potri.008G067800 Potri.008G069400 Potri.008G074700 Potri.008G088200 Potri.008G094000 Potri.008G101200 Potri.008G101900 Potri.008G105500 Potri.008G109600 Potri.008G111200 Potri.008G111900 Potri.008G123300 Potri.008G133500 Potri.008G137300 Potri.008G137900 Potri.008G140200 Potri.008G140900
Potri.008G142300 Potri.008G147700 Potri.008G164500 Potri.008G167500 Potri.008G169800 Potri.008G180900 Potri.008G186800 Potri.008G187000 Potri.008G199300 Potri.008G200200 Potri.008G205700 Potri.008G206700 Potri.008G219100 Potri.008G226700 Potri.009G010800 Potri.009G018800 Potri.009G026000 Potri.009G029400 Potri.009G031800 Potri.009G034500 Potri.009G034900 Potri.009G037300 Potri.009G039900 Potri.009G042800 Potri.009G044000
Potri.009G055700 Potri.009G056400 Potri.009G057300 Potri.009G059900 Potri.009G074100 Potri.009G094400 Potri.009G100600 Potri.009G103300 Potri.009G111000 Potri.009G111400 Potri.009G113700 Potri.009G128300 Potri.009G129300 Potri.009G134700 Potri.009G143200 Potri.009G150500 Potri.009G151200 Potri.009G161200 Potri.009G169200 Potri.009G169300 Potri.009G170300 Potri.010G000700 Potri.010G009100 Potri.010G016100 Potri.010G022500
Potri.010G028400 Potri.010G044500 Potri.010G065500 Potri.010G071600 Potri.010G073700 Potri.010G081300 Potri.010G086400 Potri.010G100200 Potri.010G101500 Potri.010G105300 Potri.010G106800 Potri.010G108300 Potri.010G111400 Potri.010G111900 Potri.010G117500 Potri.010G122300 Potri.010G123500 Potri.010G128000 Potri.010G141200 Potri.010G147700 Potri.010G149900 Potri.010G160100 Potri.010G163000 Potri.010G166300 Potri.010G167000
Potri.010G172900 Potri.010G173500 Potri.010G183400 Potri.010G192000 Potri.010G199700 Potri.010G207000 Potri.010G239100 Potri.010G248000 Potri.010G253100 Potri.011G052800 Potri.011G053200 Potri.011G061600 Potri.011G061900 Potri.011G070900 Potri.011G077500 Potri.011G081700 Potri.011G083900 Potri.011G085500 Potri.011G095700 Potri.011G095800 Potri.011G123600 Potri.011G125800 Potri.011G132100 Potri.011G139200 Potri.011G139300
Potri.011G140200 Potri.011G143900 Potri.011G148800 Potri.011G164400 Potri.012G005800 Potri.012G014500 Potri.012G019400 Potri.012G021400 Potri.012G024100 Potri.012G043800 Potri.012G044700 Potri.012G046100 Potri.012G052200 Potri.012G055300 Potri.012G059600 Potri.012G061400 Potri.012G063300 Potri.012G065600 Potri.012G068900 Potri.012G069800 Potri.012G070100 Potri.012G079600 Potri.012G082800 Potri.012G083600 Potri.012G089100
Potri.012G091000 Potri.012G094600 Potri.012G132300 Potri.012G137500 Potri.013G000500 Potri.013G001900 Potri.013G002000 Potri.013G010300 Potri.013G013400 Potri.013G022000 Potri.013G022700 Potri.013G024500 Potri.013G028200 Potri.013G032100 Potri.013G035400 Potri.013G050900 Potri.013G073500 Potri.013G079200 Potri.013G086600 Potri.013G097100 Potri.013G115300 Potri.013G139600 Potri.013G141500 Potri.013G142800 Potri.013G146900
Potri.013G151800 Potri.013G155500 Potri.014G003900 Potri.014G010400 Potri.014G026500 Potri.014G031200 Potri.014G031500 Potri.014G037200 Potri.014G068400 Potri.014G077400 Potri.014G087500 Potri.014G100000 Potri.014G101400 Potri.014G108700 Potri.014G109400 Potri.014G110900 Potri.014G119100 Potri.014G127500 Potri.014G132100 Potri.014G132300 Potri.014G138500 Potri.014G144800 Potri.014G156100 Potri.014G159100 Potri.014G197000
Potri.015G005500 Potri.015G006200 Potri.015G010300 Potri.015G025200 Potri.015G028500 Potri.015G031500 Potri.015G047600 Potri.015G054100 Potri.015G055900 Potri.015G063500 Potri.015G064100 Potri.015G071100 Potri.015G074800 Potri.015G078200 Potri.015G082900 Potri.015G083700 Potri.015G093200 Potri.015G095100 Potri.015G098500 Potri.015G103400 Potri.015G122000 Potri.015G134400 Potri.015G135000 Potri.015G136300 Potri.016G001700
Potri.016G003200 Potri.016G010300 Potri.016G010400 Potri.016G013400 Potri.016G022600 Potri.016G042700 Potri.016G056800 Potri.016G061100 Potri.016G079400 Potri.016G091700 Potri.016G095800 Potri.016G099900 Potri.016G111400 Potri.016G120100 Potri.016G120900 Potri.016G139800 Potri.016G140900 Potri.016G141000 Potri.016G143600 Potri.016G143700 Potri.017G004300 Potri.017G010300 Potri.017G044700 Potri.017G055700 Potri.017G059100
Potri.017G069600 Potri.017G091800 Potri.017G094100 Potri.017G106500 Potri.017G119900 Potri.017G127800 Potri.018G000700 Potri.018G002000 Potri.018G010000 Potri.018G012900 Potri.018G027700 Potri.018G028200 Potri.018G039500 Potri.018G043700 Potri.018G046100 Potri.018G046400 Potri.018G047700 Potri.018G062200 Potri.018G064000 Potri.018G067900 Potri.018G068000 Potri.018G070800 Potri.018G079200 Potri.018G083400 Potri.018G084100
Potri.018G084500 Potri.018G090100 Potri.018G101800 Potri.018G103800 Potri.018G108200 Potri.018G110500 Potri.018G118100 Potri.018G120100 Potri.018G141200 Potri.018G142800 Potri.018G143200 Potri.018G144900 Potri.019G007200 Potri.019G030400 Potri.019G048100 Potri.019G055900 Potri.019G067400 Potri.019G083500 Potri.019G087000 Potri.019G088900 Potri.019G113200 Potri.T007300 Potri.T009200 Potri.T012500 Potri.T034700
Potri.T047600 Potri.T057000 Potri.T071700 Potri.T072500 Potri.T075700 Potri.T089700 Potri.T098000 Potri.T101400 Potri.T102500 Potri.T109100 Potri.T127900 Potri.T128700 Potri.T131400 Potri.T136400 Potri.T145000 Potri.T146800 Potri.T156100

Targets with a motif in a conserved element (1273):
Potri.001G001800, Potri.001G004800, Potri.001G008000, Potri.001G012400, Potri.001G026100, Potri.001G026200, Potri.001G040500, Potri.001G041700, Potri.001G042000, Potri.001G048100, Potri.001G048300, Potri.001G048500, Potri.001G049800, Potri.001G051000, Potri.001G052500, Potri.001G053000, Potri.001G053400, Potri.001G058600, Potri.001G059700, Potri.001G062700, Potri.001G073300, Potri.001G073600, Potri.001G073900, Potri.001G074600, Potri.001G075200,
Potri.001G079500, Potri.001G079800, Potri.001G083100, Potri.001G086000, Potri.001G091000, Potri.001G091900, Potri.001G093500, Potri.001G097200, Potri.001G098300, Potri.001G100800, Potri.001G101000, Potri.001G106700, Potri.001G109200, Potri.001G110300, Potri.001G112200, Potri.001G112800, Potri.001G113000, Potri.001G114000, Potri.001G114500, Potri.001G119500, Potri.001G120200, Potri.001G120400, Potri.001G121600, Potri.001G126100, Potri.001G131300,
Potri.001G138900, Potri.001G142800, Potri.001G150700, Potri.001G155000, Potri.001G155100, Potri.001G157800, Potri.001G159200, Potri.001G160900, Potri.001G161000, Potri.001G162400, Potri.001G164800, Potri.001G166100, Potri.001G169500, Potri.001G169900, Potri.001G170500, Potri.001G170800, Potri.001G173700, Potri.001G174900, Potri.001G182500, Potri.001G183100, Potri.001G184100, Potri.001G184800, Potri.001G187100, Potri.001G189700, Potri.001G190300,
Potri.001G192000, Potri.001G194500, Potri.001G196400, Potri.001G197600, Potri.001G200100, Potri.001G204600, Potri.001G205100, Potri.001G209400, Potri.001G210500, Potri.001G211700, Potri.001G228000, Potri.001G233900, Potri.001G241600, Potri.001G243000, Potri.001G256700, Potri.001G258700, Potri.001G267300, Potri.001G269500, Potri.001G269600, Potri.001G272700, Potri.001G273600, Potri.001G274200, Potri.001G278900, Potri.001G279200, Potri.001G281000,
Potri.001G281500, Potri.001G292500, Potri.001G315700, Potri.001G322300, Potri.001G331400, Potri.001G333600, Potri.001G335000, Potri.001G337600, Potri.001G337700, Potri.001G339600, Potri.001G343200, Potri.001G343600, Potri.001G343800, Potri.001G346600, Potri.001G347200, Potri.001G353100, Potri.001G353400, Potri.001G364500, Potri.001G366300, Potri.001G367900, Potri.001G370600, Potri.001G371100, Potri.001G377500, Potri.001G387700, Potri.001G390900,
Potri.001G392700, Potri.001G406700, Potri.001G439300, Potri.001G440300, Potri.001G442400, Potri.001G448500, Potri.001G450700, Potri.001G453200, Potri.001G454500, Potri.001G460400, Potri.001G470500, Potri.001G471300, Potri.001G472400, Potri.001G472500, Potri.002G011600, Potri.002G015900, Potri.002G021400, Potri.002G024300, Potri.002G029800, Potri.002G034600, Potri.002G035000, Potri.002G040300, Potri.002G040600, Potri.002G044800, Potri.002G045000,
Potri.002G048000, Potri.002G049900, Potri.002G057400, Potri.002G060500, Potri.002G068500, Potri.002G068600, Potri.002G069000, Potri.002G070300, Potri.002G072900, Potri.002G074300, Potri.002G074400, Potri.002G075700, Potri.002G082100, Potri.002G094900, Potri.002G096400, Potri.002G098100, Potri.002G099500, Potri.002G102700, Potri.002G105400, Potri.002G115800, Potri.002G118300, Potri.002G118400, Potri.002G122300, Potri.002G123000, Potri.002G124300,
Potri.002G124800, Potri.002G129500, Potri.002G133300, Potri.002G133500, Potri.002G137600, Potri.002G140200, Potri.002G142600, Potri.002G144200, Potri.002G145100, Potri.002G149000, Potri.002G154700, Potri.002G155000, Potri.002G163400, Potri.002G164100, Potri.002G167100, Potri.002G173100, Potri.002G173400, Potri.002G189900, Potri.002G190700, Potri.002G195100, Potri.002G202600, Potri.002G209000, Potri.002G209400, Potri.002G220400, Potri.002G221100,
Potri.002G224900, Potri.002G229200, Potri.002G231800, Potri.002G235500, Potri.002G236600, Potri.002G236800, Potri.002G238700, Potri.002G238800, Potri.002G241300, Potri.002G244500, Potri.002G246400, Potri.002G258500, Potri.003G000400, Potri.003G001700, Potri.003G014800, Potri.003G024000, Potri.003G036900, Potri.003G037000, Potri.003G037600, Potri.003G039400, Potri.003G039700, Potri.003G040000, Potri.003G040100, Potri.003G042300, Potri.003G043000,
Potri.003G049700, Potri.003G049800, Potri.003G050900, Potri.003G056200, Potri.003G060300, Potri.003G063400, Potri.003G064600, Potri.003G065300, Potri.003G068800, Potri.003G074000, Potri.003G074300, Potri.003G076000, Potri.003G076100, Potri.003G082400, Potri.003G082800, Potri.003G091300, Potri.003G091800, Potri.003G092800, Potri.003G093100, Potri.003G095300, Potri.003G095500, Potri.003G096300, Potri.003G098400, Potri.003G100300, Potri.003G101500,
Potri.003G107600, Potri.003G109800, Potri.003G110100, Potri.003G110800, Potri.003G112200, Potri.003G112400, Potri.003G112800, Potri.003G113000, Potri.003G116600, Potri.003G117500, Potri.003G120000, Potri.003G122400, Potri.003G129600, Potri.003G130900, Potri.003G131300, Potri.003G131600, Potri.003G133300, Potri.003G142700, Potri.003G144900, Potri.003G155000, Potri.003G164800, Potri.003G168400, Potri.003G169400, Potri.003G189700, Potri.003G195300,
Potri.003G205000, Potri.003G213500, Potri.003G220100, Potri.003G222600, Potri.004G005400, Potri.004G013400, Potri.004G013900, Potri.004G014800, Potri.004G024100, Potri.004G028100, Potri.004G041700, Potri.004G045000, Potri.004G046800, Potri.004G051600, Potri.004G056800, Potri.004G063600, Potri.004G065900, Potri.004G066500, Potri.004G072000, Potri.004G074300, Potri.004G079900, Potri.004G080000, Potri.004G082400, Potri.004G084100, Potri.004G088900,
Potri.004G105100, Potri.004G108400, Potri.004G116700, Potri.004G118700, Potri.004G123800, Potri.004G126800, Potri.004G128400, Potri.004G132200, Potri.004G135500, Potri.004G137500, Potri.004G139000, Potri.004G143200, Potri.004G145400, Potri.004G145800, Potri.004G161100, Potri.004G172100, Potri.004G174400, Potri.004G182900, Potri.004G189000, Potri.004G199100, Potri.004G200800, Potri.004G202400, Potri.004G206200, Potri.004G210200, Potri.004G220900,
Potri.004G221100, Potri.004G227000, Potri.004G234300, Potri.005G004100, Potri.005G005400, Potri.005G006600, Potri.005G010300, Potri.005G011000, Potri.005G015100, Potri.005G018800, Potri.005G021700, Potri.005G036200, Potri.005G036600, Potri.005G038100, Potri.005G038300, Potri.005G044400, Potri.005G048800, Potri.005G051500, Potri.005G054200, Potri.005G057200, Potri.005G060800, Potri.005G067900, Potri.005G071400, Potri.005G076800, Potri.005G076900,
Potri.005G077000, Potri.005G081900, Potri.005G083000, Potri.005G091100, Potri.005G096100, Potri.005G102400, Potri.005G103600, Potri.005G104400, Potri.005G113600, Potri.005G116800, Potri.005G122500, Potri.005G125600, Potri.005G130700, Potri.005G131600, Potri.005G139200, Potri.005G140700, Potri.005G143500, Potri.005G145600, Potri.005G145800, Potri.005G146400, Potri.005G153100, Potri.005G158800, Potri.005G165500, Potri.005G166100, Potri.005G166400
